Organism: Eucalyptus grandis
Source: MapMan bin assignment (PLAZA 5.0)

Genes assigned to this bin (2):
- LOC104440665 (protein TIC 20-I, chloroplastic)
- LOC104454080 (protein TIC 20-IV, chloroplastic)

MapMan bin: Protein translocation > chloroplast > inner envelope TIC translocation system > TIC-20 complex > component Tic20-I/IV
Identifier: 23.1.3.1.1
Parent bin: Protein translocation > chloroplast > inner envelope TIC translocation system > TIC-20 complex
